Organism: Paeniglutamicibacter gangotriensis Lz1y. Proteins placed by automatic annotation (unreviewed entries).

Member: phosphatidylglycerol--prolipoprotein diacylglyceryl transferase (EC 2.5.1.145). Genes: lgt (ADIAG_03533, M7MPZ9)
  L-cysteinyl-[prolipoprotein] + a 1,2-diacyl-sn-glycero-3-phospho-(1'-sn-glycerol) = an S-1,2-diacyl-sn-glyceryl-L-cysteinyl-[prolipoprotein] + sn-glycerol 1-phosphate + H(+) [RHEA:56712]

Pathway: lipoprotein biosynthesis (diacylglyceryl transfer) (protein modification) in Paeniglutamicibacter gangotriensis Lz1y.
